Organism: Amedibacterium intestinale 9CBEGH2, genome GCF_010537335.1 (Erysipelotrichia); 2 of 16 orthologous groups of one pathway present.

- FumC, Fumarase hydratase, class II (COG0114; EC 4.2.1.2): A9CBEGH2_RS07220 (WP_118362188.1, 457 aa)
  (S)-malate = fumarate + H2O
- Mdh, Malate dehydrogenase (COG0039; EC 1.1.1.37): A9CBEGH2_RS00280 (WP_163052476.1, 316 aa)
  (S)-malate + NAD(+) = oxaloacetate + NADH + H(+)
Not found in this genome: GltA (COG0372), AcnA (COG1048), AcnB (COG1049), Icd (COG0538), IcdM (COG2838), LeuB (COG0473), SucA (COG0567), SucD (COG0074), SucC (COG0045), SdhA (COG1053), SdhB/FrdB (COG0479), TtdA (COG1951), FumA (COG1838), AllD (COG2055)

Pathway or system: TCA cycle.
